MapMan bin: Coenzyme metabolism > NAD/NADP biosynthesis
Species: Dioscorea dumetorum
Database: MapMan bin assignment (PLAZA 5.0)
Identifier: 7.9
Parent bin: Coenzyme metabolism
Child terms with annotated genes: Coenzyme metabolism > NAD/NADP biosynthesis > de-novo pathway (5); Coenzyme metabolism > NAD/NADP biosynthesis > Preiss-Handler salvage pathway (7); Coenzyme metabolism > NAD/NADP biosynthesis > nicotinamide/nicotinate mononucleotide adenylyltransferase (2); Coenzyme metabolism > NAD/NADP biosynthesis > NAD synthase (1); Coenzyme metabolism > NAD/NADP biosynthesis > NAD kinase (7); Coenzyme metabolism > NAD/NADP biosynthesis > NAD homeostasis (1)

Coenzyme metabolism > NAD/NADP biosynthesis > de-novo pathway (5):
- DDU704G0002
- DDU556G0391
- DDU027G0020
- DDU105G0001
- DDU273G0229

Coenzyme metabolism > NAD/NADP biosynthesis > Preiss-Handler salvage pathway (7):
DDU145G0017, DDU267G0008, DDU445G0033, DDU556G0390, DDU565G0383, DDU572G0002, DDU739G0406

Coenzyme metabolism > NAD/NADP biosynthesis > nicotinamide/nicotinate mononucleotide adenylyltransferase (2):
DDU185G0005 DDU274G0199

Coenzyme metabolism > NAD/NADP biosynthesis > NAD synthase (1):
DDU556G0814

Coenzyme metabolism > NAD/NADP biosynthesis > NAD kinase (7):
DDU524G0302 DDU438G0033 DDU463G0009 DDU661G0004 DDU521G0098 DDU739G0249 DDU556G1265

Coenzyme metabolism > NAD/NADP biosynthesis > NAD homeostasis (1):
DDU265G0012
